FAD biosynthesis in Subdoligranulum variabile DSM 15176

Class: Cofactor biosynthesis. Proteins placed by automatic annotation (unreviewed entries).

Sub-pathway: FAD from FMN
Step 1 of 1: FAD synthase (EC 2.7.7.2); riboflavin kinase (EC 2.7.1.26). Genes: ribF (SUBVAR_05247, D1PLN0)
  FMN + ATP + H(+) = FAD + diphosphate [RHEA:17237]
  riboflavin + ATP = FMN + ADP + H(+) [RHEA:14357]
